One subsystem of EMBL GEMs Zimmermannella faecalis ATCC 13722 B187, a genome-scale metabolic model of Zimmermannella faecalis ATCC 13722 B187: 10 reactions and 11 genes.
The model file names no subsystems; reactions are grouped by the subsystem or pathway that their identifiers have in BiGG, VMH, KEGG or MetaCyc, so a group may be only a fragment of its pathway.

reaction | equation | compartment | EC | gene rule | PMID
Alanyl aminopeptidase (cys-gly) | Cys-Gly + H2O -> L-Cysteine + Glycine | cytosol | 3.4.13.18 | WP_019617630.1 or WP_019618858.1 or WP_019619244.1 | -
Cysteine Desulfhydrase | L-Cysteine + H2O -> Hydrogen sulfide + Ammonium + Pyruvate | cytosol | 4.4.1.8 | WP_019618756.1 | -
Cysteine synthase | O-Acetyl-L-serine + Hydrogen sulfide -> Acetate + L-Cysteine + H+ | cytosol | 2.5.1.65 | WP_019618754.1 or WP_026339600.1 | -
Cysteine desulfurase | L-Cysteine -> L-Alanine + Sulfur | cytosol | - | WP_019619244.1 | -
Sulfate adenyltransferase | ATP + GTP + H2O + Sulfate -> Adenosine 5'-phosphosulfate + GDP + Phosphate + Diphosphate | cytosol | 2.7.7.4 | WP_019619554.1 | -
Adenylyl-sulfate kinase | Adenosine 5'-phosphosulfate + ATP -> ADP + H+ + 3'-Phosphoadenylyl sulfate | cytosol | 2.7.1.25 | WP_019618803.1 | -
Phosphoadenylyl-sulfate reductase (thioredoxin) | 3'-Phosphoadenylyl sulfate + Reduced thioredoxin -> 2 H+ + Adenosine 3',5'-bisphosphate + Sulfite + Oxidized thioredoxin | cytosol | 1.8.4.8 | WP_019618098.1 | -
3',5'-bisphosphate nucleotidase | H2O + Adenosine 3',5'-bisphosphate -> AMP + Phosphate | cytosol | 3.1.3.7 | - | -
Sulfite reductase  NADPH2 | 5 H+ + 3 NADPH + Sulfite -> 3 H2O + Hydrogen sulfide + 3 NADP+ | cytosol | 1.8.1.2 | WP_019619518.1 | -
Serine O-acetyltransferase | Acetyl-CoA + L-Serine <-> O-Acetyl-L-serine + CoA | cytosol | 2.3.1.30 | WP_026339601.1 | -

Subsystem: Cysteine Metabolism